AGORA2 Staphylococcus pettenkoferi VCU012: Exchange/demand reaction
Organism: Staphylococcus pettenkoferi VCU012
158 reactions and 111 genes.

1. Demand for ATP, Cytosolic (DM_atp_c_)
   ATP + H2O -> ADP + H+ + phosphate  (cytosol)

2. DNA replication (dreplication)
   -> DNA replication  (cytosol)
   Genes: g.28242.CDS.993 and g.28242.CDS.1426 and g.28242.CDS.1973 and g.28242.CDS.2200 and g.28242.CDS.1673 and unknown gene and (g.28242.CDS.1256 or g.28242.CDS.1862) and g.28242.CDS.1402 and g.28242.CDS.2291 and g.28242.CDS.807 and unknown gene and g.28242.CDS.1825 and g.28242.CDS.233 and g.28242.CDS.2112 and g.28242.CDS.1051 and g.28242.CDS.756 and unknown gene and g.28242.CDS.1651 and g.28242.CDS.1307 and g.28242.CDS.1812 and (g.28242.CDS.878 or g.28242.CDS.1537) and g.28242.CDS.1993 and g.28242.CDS.653

3. Protein biosynthesis (pbiosynthesis)
   -> Protein biosynthesis  (cytosol)
   Genes: g.28242.CDS.1 and g.28242.CDS.581 and g.28242.CDS.708 and g.28242.CDS.7 and g.28242.CDS.548 and g.28242.CDS.254 and g.28242.CDS.1797 and g.28242.CDS.2050 and g.28242.CDS.698 and g.28242.CDS.136 and g.28242.CDS.177 and g.28242.CDS.639 and g.28242.CDS.512 and g.28242.CDS.1430 and unknown gene and g.28242.CDS.15 and unknown gene and g.28242.CDS.792 and g.28242.CDS.674 and g.28242.CDS.2290 and g.28242.CDS.825 and g.28242.CDS.845 and g.28242.CDS.224 and g.28242.CDS.1980 and g.28242.CDS.922 and (g.28242.CDS.2177 or g.28242.CDS.1941) and g.28242.CDS.117 and g.28242.CDS.80 and (g.28242.CDS.392 or g.28242.CDS.941) and g.28242.CDS.595 and g.28242.CDS.1948 and g.28242.CDS.1995 and g.28242.CDS.478 and g.28242.CDS.1793 and (g.28242.CDS.277 or g.28242.CDS.2273) and g.28242.CDS.671 and g.28242.CDS.1888 and g.28242.CDS.255 and g.28242.CDS.1524 and g.28242.CDS.2109 and g.28242.CDS.535 and g.28242.CDS.355 and g.28242.CDS.372 and g.28242.CDS.32 and g.28242.CDS.1175 and g.28242.CDS.570 and g.28242.CDS.883 and g.28242.CDS.368 and g.28242.CDS.324 and g.28242.CDS.1515 and g.28242.CDS.157 and g.28242.CDS.1733 and g.28242.CDS.2148 and g.28242.CDS.1105 and g.28242.CDS.2001 and g.28242.CDS.252 and (g.28242.CDS.11 or g.28242.CDS.1338 or g.28242.CDS.1826) and unknown gene and g.28242.CDS.146 and g.28242.CDS.401 and unknown gene and g.28242.CDS.1310 and g.28242.CDS.39 and g.28242.CDS.637 and g.28242.CDS.809 and g.28242.CDS.757 and g.28242.CDS.549 and unknown gene and g.28242.CDS.1474 and g.28242.CDS.2005 and g.28242.CDS.576 and g.28242.CDS.484 and g.28242.CDS.2003 and g.28242.CDS.1058 and g.28242.CDS.2123 and g.28242.CDS.880 and g.28242.CDS.1375

4. RNA transcription (rtranscription)
   -> RNA transcription  (cytosol)
   Genes: g.28242.CDS.1305 and g.28242.CDS.1138 and g.28242.CDS.892 and g.28242.CDS.1329 and g.28242.CDS.1660 and g.28242.CDS.626 and g.28242.CDS.1920 and g.28242.CDS.1183 and g.28242.CDS.1506 and unknown gene and g.28242.CDS.404 and g.28242.CDS.95 and g.28242.CDS.1323

Boundary reactions, cytosol, leaves the system: 5-Methylthio-D-ribose; S-Adenosyl-4-methylthio-2-oxobutanoate; Sodium; Biotin; 5-Deoxyadenosine; L-homocysteine; teichuronic acid (GlcA + GalNac, 45 repeating unit); [ThiS protein].

Boundary reactions, cytosol, both ways: 4,5-dihydroxy-2,3-pentanedione; Produced biomass; Peptidoglycan polymer (n-1 subunits); Sulfur; Thiocarboxy-[ThiS protein].

Boundary reactions, extracellular space, both ways: 1,2-Diacyl-sn-glycerol (dioctadecanoyl, n-C18:0); meso-2,6-Diaminoheptanedioate; 3-methyl-2-oxopentanoate; 4-Aminobenzoate; 4-Amino-5-hydroxymethyl-2-methylpyrimidine; 4-hydroxybenzoate; 7-Aminoclonazepam; Citrate-Mg; Acetate; N-acetyl-D-glucosamine; Adenosine; Adenosylcobalamin; 2-Oxoglutarate; D-alanine; L-alanine; L-alanyl-L-aspartate; L-alanyl-L-glutamine; L-alanyl-L-glutamate; L-alanylglycine; L-alanyl-L-histidine; L-alanyl-L-leucine; L-alanyl-L-threonine; 7-Amino Nitrozepam; Arbutin; L-arginine; Arsenobetaine; L-asparagine; arsenite; arsenate; Biotin; calcium(2+); Cob(I)alamin; Cob(II)alamin; Cadmium; L-cysteinylglycine; Chloramphenicol; Choline; Choline sulfate; Citrate; Chloride; Carbon dioxide; Co2+; L-Carnitine; crotonobetaine; Cu2+; Cytidine; Clonazepam; 2-deoxyadenosine; Deoxycytidine; Deoxyguanosine; Deoxyinosine; Deoxyuridine; Fe3+; Ferrichrome; Folate; D-Fructose; D-Galactose; galactitol; D-Glucosamine; gamma-butyrobetaine; D-glucose; D-gluconate; L-glutamate; Glycine; Glycyl-L-asparagine; Glycyl-L-aspartate; glycine betaine; Glycerol; Gly-Cys; Glycyl-L-glutamine; Glycyl-L-glutamate; Glycylleucine; Glycyl-L-methionine; Glycylphenylalanine; Glycylproline; Glycyl-L-tyrosine; Guanine; proton; Water; Hg2+; L-histidine; L-isoleucine; myo-inositol; Inosine; potassium; L-lactate; Lactose; L-leucine; L-lysine; L-malate; Maltose; D-Mannose; D-Methionine; L-methionine; L-methionyl-L-alanine; L-Methionine Sulfoxide; magnesium; Mn2+; D-Mannitol; Menaquinone 8; Sodium; Nicotinate; Nitrosochloramphenicol; Ammonium; Nitrite; Nitrate; Nitrazepam, Benzalin, Neozepam; O2; Ornithine; oxalate(2-); Lead; L-phenylalanine; Protoheme; hydrogenphosphate; Pimelate; (R)-Pantothenate; Diphosphate; L-proline; Putrescine; Pyridoxamine; Pyridoxal; Pyridoxine; D-ribose; Riboflavin; Salicin; D-glucitol; D-serine; L-serine; sulfate; Spermidine; Succinate; Sucrose; Thiamin; Thymidine; Trehalose; uracil; Urea; Uridine; L-valine; Xanthine; Zinc.

Genes: g.28242.CDS.993, g.28242.CDS.1426, g.28242.CDS.1973, g.28242.CDS.2200, g.28242.CDS.1673, g.28242.CDS.1256, g.28242.CDS.1862, g.28242.CDS.1402, g.28242.CDS.2291, g.28242.CDS.807, g.28242.CDS.1825, g.28242.CDS.233, g.28242.CDS.2112, g.28242.CDS.1051, g.28242.CDS.756, g.28242.CDS.1651, g.28242.CDS.1307, g.28242.CDS.1812, g.28242.CDS.878, g.28242.CDS.1537, g.28242.CDS.1993, g.28242.CDS.653, g.28242.CDS.1, g.28242.CDS.581, g.28242.CDS.708, g.28242.CDS.7, g.28242.CDS.548, g.28242.CDS.254, g.28242.CDS.1797, g.28242.CDS.2050, g.28242.CDS.698, g.28242.CDS.136, g.28242.CDS.177, g.28242.CDS.639, g.28242.CDS.512, g.28242.CDS.1430, g.28242.CDS.15, g.28242.CDS.792, g.28242.CDS.674, g.28242.CDS.2290, g.28242.CDS.825, g.28242.CDS.845, g.28242.CDS.224, g.28242.CDS.1980, g.28242.CDS.922, g.28242.CDS.2177, g.28242.CDS.1941, g.28242.CDS.117, g.28242.CDS.80, g.28242.CDS.392, g.28242.CDS.941, g.28242.CDS.595, g.28242.CDS.1948, g.28242.CDS.1995, g.28242.CDS.478, g.28242.CDS.1793, g.28242.CDS.277, g.28242.CDS.2273, g.28242.CDS.671, g.28242.CDS.1888, g.28242.CDS.255, g.28242.CDS.1524, g.28242.CDS.2109, g.28242.CDS.535, g.28242.CDS.355, g.28242.CDS.372, g.28242.CDS.32, g.28242.CDS.1175, g.28242.CDS.570, g.28242.CDS.883, g.28242.CDS.368, g.28242.CDS.324, g.28242.CDS.1515, g.28242.CDS.157, g.28242.CDS.1733, g.28242.CDS.2148, g.28242.CDS.1105, g.28242.CDS.2001, g.28242.CDS.252, g.28242.CDS.11, g.28242.CDS.1338, g.28242.CDS.1826, g.28242.CDS.146, g.28242.CDS.401, g.28242.CDS.1310, g.28242.CDS.39, g.28242.CDS.637, g.28242.CDS.809, g.28242.CDS.757, g.28242.CDS.549, g.28242.CDS.1474, g.28242.CDS.2005, g.28242.CDS.576, g.28242.CDS.484, g.28242.CDS.2003, g.28242.CDS.1058, g.28242.CDS.2123, g.28242.CDS.880, g.28242.CDS.1375, g.28242.CDS.1305, g.28242.CDS.1138, g.28242.CDS.892, g.28242.CDS.1329, g.28242.CDS.1660, g.28242.CDS.626, g.28242.CDS.1920, g.28242.CDS.1183, g.28242.CDS.1506, g.28242.CDS.404, g.28242.CDS.95, g.28242.CDS.1323